Pyrimidine catabolism in Desmospora sp 8437
Subsystem of AGORA2 Desmospora sp 8437, a genome-scale metabolic model of Desmospora sp 8437, version 2.01. It holds 11 reactions and 5 genes.

- dUTP + H2O -> dUMP + H+ + Diphosphate in the cytosol. DUTP Diphosphatase (EC 3.6.1.-, 3.6.1.23, 3.6.1.9), encoded by HMPREF9374_RS02985. Rhea 10251; KEGG R02100; MetaNetX MNXR97822.
- dUMP + H2O -> Deoxyuridine + phosphate in the cytosol. 5-Nucleotidase (dUMP) (EC 3.1.3.5, 3.1.3.89), encoded by HMPREF9374_RS13820. Rhea 29358; KEGG R02102; MetaNetX MNXR102028.
- dCMP + H2O -> Deoxycytidine + phosphate in the cytosol. 5-Nucleotidase (dCMP) (EC 3.1.3.5, 3.1.3.89), encoded by HMPREF9374_RS13820. Rhea 29366; KEGG R01664; MetaNetX MNXR102033.
- Deoxycytidine + H2O + H+ -> Deoxyuridine + Ammonium in the cytosol. Deoxycytidine Deaminase (EC 3.5.4.5), encoded by HMPREF9374_RS05910. Rhea 13436; KEGG R02485; MetaNetX MNXR97207.
- CMP + H2O -> Cytidine + phosphate in the cytosol. 5-Nucleotidase (CMP) (EC 3.1.3.5, 3.1.3.91), encoded by HMPREF9374_RS13820. Rhea 29370; KEGG R00511; MetaNetX MNXR102034.
- Cytidine + H2O + H+ -> Ammonium + Uridine in the cytosol. Cytidine Deaminase (EC 3.5.4.5), encoded by HMPREF9374_RS05910. Rhea 16072; KEGG R01878; MetaNetX MNXR97039.
- phosphate + Uridine <-> alpha-D-Ribose 1-phosphate + uracil in the cytosol. Pyrimidine-Nucleoside Phosphorylase (Uracil) (EC 2.4.2.2, 2.4.2.3), encoded by HMPREF9374_RS01585. Rhea 24391; KEGG R01876; MetaNetX MNXR103377.
- cytosine + alpha-D-Ribose 1-phosphate <-> Cytidine + phosphate in the cytosol. pyrimidine nucleoside phosphorylase cytosine (EC 2.4.2.2), encoded by HMPREF9374_RS01585. MetaNetX MNXR4547.
- dTMP + H2O -> phosphate + Thymidine in the cytosol. 5-Nucleotidase (dTMP) (EC 3.1.3.35, 3.1.3.5, 3.1.3.89), encoded by HMPREF9374_RS13820. Rhea 11083; KEGG R01569; MetaNetX MNXR102035.
- H2O + P1,P4-Bis(5-uridyl) tetraphosphate; UppppU <-> 2 H+ + UMP + UTP in the cytosol. P1,P4-Bis(5-nucleosyl)-tetraphosphate nucleotidohydrolase (EC 3.6.1.17), encoded by HMPREF9374_RS18850. MetaNetX MNXR73713.
- H2O + UMP -> phosphate + Uridine in the cytosol. 5-Nucleotidase (UMP) (EC 3.1.3.5), encoded by HMPREF9374_RS13820. Rhea 29362; KEGG R00963; MetaNetX MNXR102032.

Genes: HMPREF9374_RS05910, HMPREF9374_RS02985, HMPREF9374_RS13820, HMPREF9374_RS01585, HMPREF9374_RS18850